A KEGG organism pathway
Organism: Allocoprococcus comes (Prokaryotes > Bacteria > Clostridia > Allocoprococcus)
Genes are placed on KEGG's reference pathway by orthology. The organism may not use every step.

Interactions and regulation (reference wiring, genes placed by orthology)
Key: -> activation, -| inhibition, => induced expression, =| repressed expression, --- binding, -+- dissociation, ..> indirect effect, -/- lost interaction, ... state change.
Orthophosphate is linked to the complex of pstB/I6K69_06155 [pstB] + pstA/I6K69_06150 [pstA] + pstC + I6K69_05665 [pstS]/I6K69_06140 [pstS] (relation type not given)
L-Glutamine is linked to the complex of I6K69_05585 [glnQ] + I6K69_05590 [glnP] + I6K69_05595 [glnH] (relation type not given)
Lipopolysaccharide is linked to the complex of I6K69_15195 [wzt]/I6K69_04580 [wzt] + I6K69_15190 [wzm]/I6K69_04585 [wzm] (relation type not given)
Alkanesulfonate is linked to the complex of I6K69_13745 [ssuB] + I6K69_13740 [ssuC] + I6K69_13750 [ssuA] (relation type not given)
Spermidine/Putrescine is linked to the complex of I6K69_03910 [potA]/I6K69_15175 [potA] + I6K69_03915 [potB] + I6K69_03920 [potD] (relation type not given)
Fe3+ is linked to the complex of I6K69_08145 [afuC] + I6K69_08150 [afuB] + I6K69_08155 [afuA] (relation type not given)
Molybdate is linked to the complex of I6K69_03195 [modC] + modB + modA (relation type not given)
L-Cystine is linked to the complex of I6K69_11715 [tcyC] + I6K69_11710 [tcyB] + I6K69_11705 [tcyA] (relation type not given)
L-Arginine/L-Lysine/L-Histidine is linked to the complex of I6K69_12855 [artP] + I6K69_12860 [artQ] + I6K69_12865 [artR] (relation type not given)
Maltose/Maltodextrin is linked to ugpC (relation type not given)
Galactose oligosaccharide/Cyclomaltodextrin/Maltodextrin is linked to ugpC (relation type not given)
Bacitracin is linked to the complex of I6K69_06750 [braD] + I6K69_06745 [braE] (relation type not given)
Melibiose/Raffinose/Isomaltotriose is linked to the complex of ugpC + I6K69_13850 [msmG] + I6K69_13845 [msmF] + I6K69_13840 [msmE] (relation type not given)
Lactose/L-Arabinose is linked to the complex of I6K69_13950 [lacG] + I6K69_13945 [lacF] + I6K69_13940 [lacE] (relation type not given)
Mannitol/D-Sorbitol is linked to ugpC (relation type not given)
Sucrose/Maltose/alpha,alpha-Trehalose is linked to ugpC (relation type not given)
Oligopeptide is linked to the complex of I6K69_01545 [oppF] group (I6K69_01545 [oppF], I6K69_04910 [oppF], I6K69_07635 [oppF], I6K69_08040 [oppF]) + I6K69_01540 [oppD] group (I6K69_01540 [oppD], I6K69_04915 [oppD], I6K69_07640 [oppD], I6K69_08045 [oppD]) + I6K69_04920 [oppC]/I6K69_07645 [oppC]/I6K69_08050 [oppC] + I6K69_04925 [oppB]/I6K69_07650 [oppB]/I6K69_08055 [oppB] + I6K69_04905 [oppA]/I6K69_07655 [oppA]/I6K69_08060 [oppA] (relation type not given)
Cellobiose is linked to ugpC (relation type not given)
alpha-1,5-L-Arabinobiose/alpha-1,5-L-Arabinotriose/alpha-1,5-L-Arabinotetraose is linked to ugpC (relation type not given)
Chitobiose is linked to ugpC (relation type not given)
D-Glucose/D-Mannose is linked to ugpC (relation type not given)
Adenosine/Inosine/Uridine is linked to the complex of I6K69_07830 [bmpA] + I6K69_07815 [nupC] + I6K69_07825 [nupA] + I6K69_07820 [nupB] (relation type not given)
Methyl beta-D-galactoside is linked to the complex of I6K69_09245 [mglA] + I6K69_09240 [mglC] + I6K69_09250 [mglB] (relation type not given)
AI-2/D-Ribose/D-Xylose is linked to the complex of I6K69_07910 [rbsA] + I6K69_07905 [rbsC]/I6K69_07915 [rbsC] + I6K69_02885 [rbsB] group (I6K69_02885 [rbsB], I6K69_07920 [rbsB], I6K69_08640 [rbsB], I6K69_09255 [rbsB]) (relation type not given)
D-Galactofuranose is linked to the complex of I6K69_12735 [ytfQ]/I6K69_12750 [ytfQ] + I6K69_12755 [ytfR] + I6K69_12760 [ytfT]/I6K69_12765 [ytfT] (relation type not given)
Biotin is linked to I6K69_10065 [bioY] (relation type not given)
Biotin is linked to the complex of I6K69_06930 [ecfT]/I6K69_06090 [ecfT] + I6K69_06100 [ecfA1] + I6K69_10065 [bioY] + I6K69_06095 [ecfA2] (relation type not given)
myo-Inositol is linked to the complex of I6K69_08190 [inositol transport system ATP-binding protein] + I6K69_08185 [inositol transport system permease protein] + I6K69_08180 [inositol transport system substrate-binding protein] (relation type not given)

Genes
I6K69_13750: ABC transporter substrate-binding protein [K15553]
I6K69_13740: ABC transporter permease subunit [K15554]
I6K69_13745: ABC transporter ATP-binding protein [K15555; EC 7.6.2.14]
modA (I6K69_03205): molybdate ABC transporter substrate-binding protein [K02020]
modB (I6K69_03200): molybdate ABC transporter permease subunit [K02018]
I6K69_03195: ATP-binding cassette domain-containing protein [K02017; EC 7.3.2.5]
I6K69_08155: ABC transporter substrate-binding protein [K02012]
I6K69_08150: iron ABC transporter permease [K02011]
I6K69_08145: ABC transporter ATP-binding protein [K02010; EC 7.2.2.7]
I6K69_03920: extracellular solute-binding protein [K11069]
I6K69_03915: ABC transporter permease [K11071]
I6K69_03910: ABC transporter ATP-binding protein [K11072; EC 7.6.2.11]
I6K69_15175: ABC transporter ATP-binding protein [K11072; EC 7.6.2.11]
ugpC (I6K69_10535): sn-glycerol-3-phosphate ABC transporter ATP-binding protein UgpC [K10112; EC 7.5.2.-]
I6K69_13840: extracellular solute-binding protein [K10117]
I6K69_13845: sugar ABC transporter permease [K10118]
I6K69_13850: carbohydrate ABC transporter permease [K10119]
I6K69_13940: carbohydrate ABC transporter substrate-binding protein [K10188]
I6K69_13945: sugar ABC transporter permease [K10189]
I6K69_13950: carbohydrate ABC transporter permease [K10190]
I6K69_07830: BMP family ABC transporter substrate-binding protein [K07335]
I6K69_07820: ABC transporter permease [K23535]
I6K69_07815: ABC transporter permease [K23536]
I6K69_07825: ABC transporter ATP-binding protein [K23537]
I6K69_02885: sugar ABC transporter substrate-binding protein [K10439]
I6K69_07920: sugar ABC transporter substrate-binding protein [K10439]
I6K69_08640: substrate-binding domain-containing protein [K10439]
I6K69_09255: substrate-binding domain-containing protein [K10439]
I6K69_07905: ABC transporter permease [K10440]
I6K69_07915: ABC transporter permease [K10440]
I6K69_07910: sugar ABC transporter ATP-binding protein [K10441; EC 7.5.2.7]
I6K69_12735: substrate-binding domain-containing protein [K23508]
I6K69_12750: ABC transporter substrate-binding protein [K23508]
I6K69_12760: ABC transporter permease [K23509]
I6K69_12765: sugar ABC transporter permease YjfF [K23509]
I6K69_12755: sugar ABC transporter ATP-binding protein [K10820; EC 7.5.2.9]
I6K69_09250: galactose ABC transporter substrate-binding protein [K10540]
I6K69_09240: beta-methylgalactoside transporter [K10541]
I6K69_09245: ATP-binding cassette domain-containing protein [K10542; EC 7.5.2.11]
I6K69_08180: sugar ABC transporter substrate-binding protein [K17213]
I6K69_08185: ABC transporter permease [K17214]
I6K69_08190: sugar ABC transporter ATP-binding protein [K17215]
I6K69_05665: substrate-binding domain-containing protein [K02040]
I6K69_06140: phosphate ABC transporter substrate-binding protein [K02040]
pstC (I6K69_05660): phosphate ABC transporter permease subunit PstC [K02037]
pstC (I6K69_06145): phosphate ABC transporter permease subunit PstC [K02037]
pstA (I6K69_05655): phosphate ABC transporter permease PstA [K02038]
I6K69_06150: ABC transporter permease subunit [K02038]
pstB (I6K69_05650): phosphate ABC transporter ATP-binding protein [K02036; EC 7.3.2.1]
I6K69_06155: ATP-binding cassette domain-containing protein [K02036; EC 7.3.2.1]
I6K69_05595: transporter substrate-binding domain-containing protein [K10036]
I6K69_05590: amino acid ABC transporter permease [K10037]
I6K69_05585: amino acid ABC transporter ATP-binding protein [K10038; EC 7.4.2.1]
I6K69_11705: transporter substrate-binding domain-containing protein [K02424]
I6K69_11710: amino acid ABC transporter permease [K10009]
I6K69_11715: amino acid ABC transporter ATP-binding protein [K10010; EC 7.4.2.1]
I6K69_12855: basic amino acid ABC transporter substrate-binding protein [K23059]
I6K69_12860: amino acid ABC transporter permease [K17077]
I6K69_12865: amino acid ABC transporter ATP-binding protein [K23060; EC 7.4.2.1]
I6K69_04905: peptide ABC transporter substrate-binding protein [K15580]
I6K69_07655: peptide ABC transporter substrate-binding protein [K15580]
I6K69_08060: peptide ABC transporter substrate-binding protein [K15580]
I6K69_04925: ABC transporter permease [K15581]
I6K69_07650: ABC transporter permease [K15581]
I6K69_08055: ABC transporter permease [K15581]
I6K69_04920: ABC transporter permease [K15582]
I6K69_07645: ABC transporter permease [K15582]
I6K69_08050: ABC transporter permease [K15582]
I6K69_01540: ABC transporter ATP-binding protein [K15583]
I6K69_04915: ABC transporter ATP-binding protein [K15583]
I6K69_07640: ABC transporter ATP-binding protein [K15583]
I6K69_08045: ABC transporter ATP-binding protein [K15583]
I6K69_01545: ABC transporter ATP-binding protein [K10823]
I6K69_04910: ATP-binding cassette domain-containing protein [K10823]
I6K69_07635: ATP-binding cassette domain-containing protein [K10823]
I6K69_08040: ATP-binding cassette domain-containing protein [K10823]
I6K69_10065: biotin transporter BioY [K03523]
I6K69_06930: energy-coupling factor transporter transmembrane protein EcfT [K16785]
I6K69_06090: energy-coupling factor transporter transmembrane protein EcfT [K16785]
I6K69_06100: energy-coupling factor transporter ATPase [K16786; EC 7.-.-.-]
I6K69_06095: energy-coupling factor transporter ATPase [K16787; EC 7.-.-.-]
I6K69_14100: ABC transporter permease [K11051]
I6K69_14095: ABC transporter ATP-binding protein [K11050]
I6K69_15190: ABC transporter permease [K09690]
I6K69_04585: ABC transporter permease [K09690]
I6K69_15195: ABC transporter ATP-binding protein [K09691; EC 7.5.2.14]
I6K69_04580: ABC transporter ATP-binding protein [K09691; EC 7.5.2.14]
I6K69_12130: lantibiotic immunity ABC transporter MutE/EpiE family permease subunit [K20491]
I6K69_12135: lantibiotic immunity ABC transporter MutG family permease subunit [K20492]
I6K69_12125: lantibiotic protection ABC transporter ATP-binding protein [K20490]
I6K69_06745: ABC transporter permease [K19084]
I6K69_06750: ABC transporter ATP-binding protein [K19083]
I6K69_13535: ABC transporter permease [K09811]
ftsE (I6K69_13530): cell division ATP-binding protein FtsE [K09812]
I6K69_06915: ABC transporter ATP-binding protein [K14698; EC 7.-.-.-]
I6K69_06910: ABC transporter ATP-binding protein [K14699; EC 7.-.-.-]
I6K69_10575: ABC transporter ATP-binding protein [K18889]
I6K69_10570: ABC transporter ATP-binding protein [K18890]
I6K69_04700: ABC transporter ATP-binding protein [K18887]
I6K69_05025: ATP-binding cassette domain-containing protein [K18887]
I6K69_09720: ABC transporter ATP-binding protein [K18887]
I6K69_04695: ABC transporter ATP-binding protein [K18888]
I6K69_05020: ABC transporter ATP-binding protein [K18888]
I6K69_09715: ABC transporter ATP-binding protein [K18888]

Name of this pathway: ABC transporters - Allocoprococcus comes
KEGG pathway ccom02010
Class: Environmental Information Processing > Membrane transport
